One subsystem of EMBL GEMs Roseomonas aerilata DSM 19363, a genome-scale metabolic model of Roseomonas aerilata DSM 19363: 4 reactions.
The model file names no subsystems; reactions are grouped by the subsystem or pathway that their identifiers have in BiGG, VMH, KEGG or MetaCyc, so a group may be only a fragment of its pathway.

reaction | equation | compartment | EC | gene rule | PMID
PLIPA1E160 | H2O + Phosphatidylethanolamine (dihexadecanoyl, n-C16:0) → 2-Acyl-sn-glycero-3-phosphoethanolamine (n-C16:0) + H+ + Hexadecanoate (n-C16:0) | cytosol | 3.1.1.32 | - | -
PLIPA1E180 | H2O + Phosphatidylethanolamine (dioctadecanoyl, n-C18:0) → 2-Acyl-sn-glycero-3-phosphoethanolamine (n-C18:0) + H+ + Octadecanoate (n-C18:0) | cytosol | 3.1.1.32 | - | -
Fatty acid oxidation (octadecanoate) | ATP + 9 CoA + 8 FAD + 8 H2O + 8 NAD+ + Octadecanoate (n-C18:0) → 9 Acetyl-CoA + AMP + 8 FADH2 + 8 H+ + 8 NADH + Diphosphate | cytosol | - | - | -
FAS200 | 3 H+ + Malonyl-CoA + 2 NADPH + Octadecanoate (n-C18:0) → CO2 + CoA + H2O + 2 NADP+ + Arachidic acid | cytosol | - | - | -

Subsystem: Fatty Acid Metabolism